One subsystem of EMBL GEMs Cribrihabitans marinus DSM 29340, a genome-scale metabolic model of Cribrihabitans marinus DSM 29340: 3 reactions and 3 genes.
The model file names no subsystems; reactions are grouped by the subsystem or pathway that their identifiers have in BiGG, VMH, KEGG or MetaCyc, so a group may be only a fragment of its pathway.

- FMN + H2O => Phosphate + Riboflavin in the cytosol. ACP1 FMN (EC 3.1.3.2), encoded by WP_092362012.1.
- GTP + 3 H2O => Formate + 2 H+ + Diphosphate + 2 5 Diamino 6 hydroxy 4 5 phosphoribosylamino pyrimidine in the cytosol. GTP cyclohydrolase II, encoded by WP_092364679.1.
- H+ + H2O + 2 5 Diamino 6 hydroxy 4 5 phosphoribosylamino pyrimidine => 5-Amino-6-(5'-phosphoribosylamino)uracil + Ammonium in the cytosol. Diaminohydroxyphosphoribosylaminopyrimidine deaminase, encoded by WP_092362020.1.

Subsystem: Riboflavin metabolism